Organism: Novacetimonas hansenii C110, genome GCF_014843995.1 (Alphaproteobacteria); 9 of 11 orthologous groups of one pathway present.

- PrsA, Phosphoribosylpyrophosphate synthetase (COG0462; EC 2.7.6.1): IFJ82_RS14730 (WP_003617498.1, 327 aa)
  D-ribose 5-phosphate + ATP = 5-phospho-alpha-D-ribose 1-diphosphate + AMP + H(+)
- HisG, ATP phosphoribosyltransferase (COG0040; EC 2.4.2.17): IFJ82_RS04300 (WP_040512984.1, 220 aa)
  1-(5-phospho-beta-D-ribosyl)-ATP + diphosphate = 5-phospho-alpha-D-ribose 1-diphosphate + ATP
- HisI2, Phosphoribosyl-ATP pyrophosphohydrolase (COG0140; EC 3.6.1.31): IFJ82_RS04595 (WP_225578829.1, 113 aa), IFJ82_RS15430 (WP_075595685.1, 146 aa)
  1-(5-phospho-beta-D-ribosyl)-ATP + H2O = 1-(5-phospho-beta-D-ribosyl)-5'-AMP + diphosphate + H(+)
- HisI1, Phosphoribosyl-AMP cyclohydrolase (COG0139; EC 3.5.4.19): IFJ82_RS06750 (WP_062809016.1, 140 aa)
  1-(5-phospho-beta-D-ribosyl)-5'-AMP + H2O = 1-(5-phospho-beta-D-ribosyl)-5-[(5-phospho-beta-D-ribosylamino)methylideneamino]imidazole-4-carboxamide
- HisA, Phosphoribosylformimino-5-aminoimidazole carboxamide ribonucleotide (ProFAR) isomerase (COG0106; EC 5.3.1.16): IFJ82_RS04605 (WP_048858890.1, 448 aa)
  1-(5-phospho-beta-D-ribosyl)-5-[(5-phospho-beta-D-ribosylamino)methylideneamino]imidazole-4-carboxamide = 5-[(5-phospho-1-deoxy-D-ribulos-1-ylimino)methylamino]-1-(5-phospho-beta-D-ribosyl)imidazole-4-carboxamide
- HisF, Imidazole glycerol-phosphate, synthase subunit (COG0107; EC 4.3.2.10): IFJ82_RS04600 (WP_003622339.1, 253 aa)
  5-[(5-phospho-1-deoxy-D-ribulos-1-ylimino)methylamino]-1-(5-phospho-beta-D-ribosyl)imidazole-4-carboxamide + L-glutamine = D-erythro-1-(imidazol-4-yl)glycerol 3-phosphate + 5-amino-1-(5-phospho-beta-D-ribosyl)imidazole-4-carboxamide + L-glutamate + H(+)
- HisH, Imidazole glycerol-phosphate synthase, glutamine amidotransferase subunit (COG0118; EC 4.3.2.10): IFJ82_RS04610 (WP_225578780.1, 228 aa)
  5-[(5-phospho-1-deoxy-D-ribulos-1-ylimino)methylamino]-1-(5-phospho-beta-D-ribosyl)imidazole-4-carboxamide + L-glutamine = D-erythro-1-(imidazol-4-yl)glycerol 3-phosphate + 5-amino-1-(5-phospho-beta-D-ribosyl)imidazole-4-carboxamide + L-glutamate + H(+)
- HisB2, Imidazole glycerol-phosphate dehydratase (COG0131; EC 4.2.1.19): IFJ82_RS04620 (WP_003622348.1, 198 aa)
  D-erythro-1-(imidazol-4-yl)glycerol 3-phosphate = 3-(imidazol-4-yl)-2-oxopropyl phosphate + H2O
- HisD, Histidinol dehydrogenase (COG0141; EC 1.1.1.23): IFJ82_RS04295 (WP_040512981.1, 437 aa)
  L-histidinol + 2 NAD(+) + H2O = L-histidine + 2 NADH + 3 H(+)
Not found in this genome: HisB1/GmhB (COG0241), HIS2 (COG1387)

Pathway or system: Histidine biosynthesis.
